Ubiquinone and other terpenoid-quinone biosynthesis - Pseudoduganella umbonata
KEGG pathway mum00130
Organism: Pseudoduganella umbonata (Prokaryotes > Bacteria > Betaproteobacteria > Pseudoduganella)
Projected from a reference pathway through KEGG orthologs, so not all of it need apply to this organism.
Class: Metabolism > Metabolism of cofactors and vitamins

Ubiquinone (UQ), also called coenzyme Q, and plastoquinone (PQ) are electron carriers in oxidative phosphorylation and photosynthesis, respectively. The quinoid nucleus of ubiquinone is derived from the shikimate pathway; 4-hydroxybenzoate is directly formed from chorismate in bacteria, while it can be formed from either chorismate or tyrosine in yeast. The following biosynthesis of terpenoid moiety involves reactions of prenylation, decarboxylation, and three hydroxylations alternating with three methylations. The order of these reactions are somewhat different between bacteria and yeast. Phylloquinone (vitamin K1), menaquinone (vitamin K2), and tocopherol (vitamin E) are fat-soluble vitamins. Phylloquinone is a compound present in all photosynthetic plants serving as a cofactor for photosystem I-mediated electron transport. Menaquinone is an obligatory component of the electron-transfer pathway in bacteria.

## Ubiquinone biosynthesis, prokaryotes, chorismate (+ polyprenyl-PP) => ubiquinol (module M00117, complete in this genome)
(1) Chorismate <=> 4-Hydroxybenzoate. 4-Hydroxybenzoate + Pyruvate <=> Chorismate (R01302, EC 4.1.3.40). Catalysed by chorismate lyase: FCL38_16335.
(2) 4-Hydroxybenzoate + all-trans-Polyprenyl diphosphate => 4-Hydroxy-3-polyprenylbenzoate. all-trans-Polyprenyl diphosphate + 4-Hydroxybenzoate <=> 4-Hydroxy-3-polyprenylbenzoate + Diphosphate (R05000, EC 2.5.1.39). Catalysed by 4-hydroxybenzoate polyprenyltransferase: FCL38_25270.
(3) 4-Hydroxy-3-polyprenylbenzoate => 2-Polyprenylphenol. 2-Polyprenylphenol + CO2 <=> 4-Hydroxy-3-polyprenylbenzoate (R04985, EC 4.1.1.98). Catalysed by 4-hydroxy-3-polyprenylbenzoate decarboxylase: ubiD (FCL38_29080); flavin prenyltransferase: FCL38_19910.
(4) 2-Polyprenylphenol => 2-Polyprenyl-6-hydroxyphenol. 2-Polyprenylphenol + NADPH + H+ + Oxygen <=> 2-Polyprenyl-6-hydroxyphenol + NADP+ + H2O (R08768, EC 1.14.13.240). Catalysed by 2-polyprenylphenol 6-hydroxylase: FCL38_24225.
(5) 2-Polyprenyl-6-hydroxyphenol => 2-Polyprenyl-6-methoxyphenol. 2-Polyprenyl-6-hydroxyphenol + S-Adenosyl-L-methionine <=> 2-Polyprenyl-6-methoxyphenol + S-Adenosyl-L-homocysteine (R08769, EC 2.1.1.222). Catalysed by 2-polyprenyl-6-hydroxyphenyl methylase / 3-demethylubiquinone-9 3-methyltransferase: ubiG (FCL38_27645).
(6) 2-Polyprenyl-6-methoxyphenol => 2-Methoxy-6-all-trans-polyprenyl-1,4-benzoquinol. 2-Polyprenyl-6-methoxyphenol + Oxygen <=> 2-Methoxy-6-all-trans-polyprenyl-1,4-benzoquinol + H2O (R12658, EC 1.14.13.-). Catalysed by 2-octaprenyl-6-methoxyphenol hydroxylase: FCL38_18170.
(7) 2-Methoxy-6-all-trans-polyprenyl-1,4-benzoquinol => 5-Methoxy-2-methyl-3-(all-trans-polyprenyl)benzene-1,4-diol. S-Adenosyl-L-methionine + 2-Methoxy-6-all-trans-polyprenyl-1,4-benzoquinol <=> S-Adenosyl-L-homocysteine + 5-Methoxy-2-methyl-3-(all-trans-polyprenyl)benzene-1,4-diol (R09737, EC 2.1.1.201). Catalysed by demethylmenaquinone methyltransferase / 2-methoxy-6-polyprenyl-1,4-benzoquinol methylase: ubiE (FCL38_23155).
(8) 5-Methoxy-2-methyl-3-(all-trans-polyprenyl)benzene-1,4-diol => 3-Demethylubiquinol. 5-Methoxy-2-methyl-3-(all-trans-polyprenyl)benzene-1,4-diol + Reduced acceptor + Oxygen <=> 3-Demethylubiquinol + Acceptor + H2O (R12067, EC 1.14.99.60). Catalysed by 3-demethoxyubiquinol 3-hydroxylase: coq7 (FCL38_24925).
(9) 3-Demethylubiquinol => Ubiquinol. S-Adenosyl-L-methionine + 3-Demethylubiquinol <=> S-Adenosyl-L-homocysteine + Ubiquinol (R12657, EC 2.1.1.64). Catalysed by 2-polyprenyl-6-hydroxyphenyl methylase / 3-demethylubiquinone-9 3-methyltransferase: ubiG.

## Further reactions
- Demethylmenaquinol => Menaquinol. Demethylmenaquinol + S-Adenosyl-L-methionine <=> Menaquinol + S-Adenosyl-L-homocysteine (R09736, EC 2.1.1.163). Catalysed by demethylmenaquinone methyltransferase / 2-methoxy-6-polyprenyl-1,4-benzoquinol methylase: ubiE.
- Phylloquinone => Phylloquinol. Phylloquinone + NADH + H+ <=> Phylloquinol + NAD+ (R03816, EC 1.6.5.2). Catalysed by NAD(P)H dehydrogenase (quinone): FCL38_13890; NAD(P)H dehydrogenase (quinone): wrbA (FCL38_05315), wrbA (FCL38_10620).
- Links 2-Polyprenyl-3-methyl-6-methoxy-1,4-benzoquinone and 2-Polyprenyl-3-methyl-5-hydroxy-6-methoxy-1,4-benzoquinone. 2-Polyprenyl-3-methyl-6-methoxy-1,4-benzoquinone + Reduced acceptor + Oxygen <=> 2-Polyprenyl-3-methyl-5-hydroxy-6-methoxy-1,4-benzoquinone + Acceptor + H2O (R08775, EC 1.14.13.-). Catalysed by 3-demethoxyubiquinol 3-hydroxylase: coq7.
- Menaquinone => Menaquinol. Menaquinone + H+ + NADH <=> Menaquinol + NAD+ (R02964, EC 1.6.5.2). Catalysed by NAD(P)H dehydrogenase (quinone): FCL38_13890; NAD(P)H dehydrogenase (quinone): wrbA.
- 3-(4-Hydroxyphenyl)pyruvate => Homogentisate. 3-(4-Hydroxyphenyl)pyruvate + Oxygen <=> Homogentisate + CO2 (R02521, EC 1.13.11.27). Catalysed by 4-hydroxyphenylpyruvate dioxygenase: FCL38_02475, hppD (FCL38_22290).
- 2-Polyprenyl-6-methoxyphenol + Oxygen <=> 2-Polyprenyl-6-methoxy-1,4-benzoquinone + H2O (R08773, EC 1.14.13.-). Catalysed by 2-octaprenyl-6-methoxyphenol hydroxylase: FCL38_18170.
- 2-Polyprenyl-6-methoxy-1,4-benzoquinone + S-Adenosyl-L-methionine <=> 2-Polyprenyl-3-methyl-6-methoxy-1,4-benzoquinone + S-Adenosyl-L-homocysteine (R08774). Catalysed by demethylmenaquinone methyltransferase / 2-methoxy-6-polyprenyl-1,4-benzoquinol methylase: ubiE.

## Modules complete in this genome
- Ubiquinone biosynthesis, prokaryotes, chorismate (+ polyprenyl-PP) => ubiquinol (M00117)
